Other glycan degradation - Nostoc sphaeroides
KEGG pathway nsh00511
Organism: Nostoc sphaeroides (Prokaryotes > Bacteria > Cyanobacteriota > Nostoc)
Derived from the reference map by orthology, which does not show that the pathway is active here.
Class: Metabolism > Glycan biosynthesis and metabolism

Genes
- GXM_04800: MAN2C1, alpha-mannosidase [K01191; EC 3.2.1.24]
- GXM_08544: FUCA, alpha-L-fucosidase [K01206; EC 3.2.1.51]
- GXM_08547: FUCA, alpha-L-fucosidase [K01206; EC 3.2.1.51]
- GXM_06293: GBA2, non-lysosomal glucosylceramidase [K17108; EC 3.2.1.45]
